# Secondary metabolism > terpenoids > terpene biosynthesis > isopentenyl phosphate kinase

Organism: Zostera marina
Source: MapMan bin assignment (PLAZA 5.0)

Genes assigned to this bin (1):
- Zosma06g08190

Identifier: 9.1.4.1
Parent bin: Secondary metabolism > terpenoids > terpene biosynthesis
